Pathway: Arginine biosynthesis - Grus americana (Whooping crane)
KEGG pathway game00220
Organism: Grus americana (Whooping crane) (Eukaryotes > Animals > Birds > other Neoaves)
Derived from the reference map by orthology, which does not show that the pathway is active here.
Only part of this genome's gene assignments is listed here.
Class: Metabolism > Amino acid metabolism

Urea cycle (module M00029, partly present):
1) Ammonia => Carbamoyl phosphate. 2 ATP + Ammonia + CO2 + H2O <=> 2 ADP + Orthophosphate + Carbamoyl phosphate (R00149, EC 6.3.4.16). Catalysed by carbamoyl-phosphate synthase (ammonia): CPS1 (129208040).
2) Carbamoyl phosphate + L-Ornithine => L-Citrulline. Carbamoyl phosphate + L-Ornithine <=> Orthophosphate + L-Citrulline (R01398, EC 2.1.3.3). Catalysed by ornithine carbamoyltransferase: OTC (129201870).
3) L-Citrulline + L-Aspartate => N-(L-Arginino)succinate. ATP + L-Citrulline + L-Aspartate <=> AMP + Diphosphate + N-(L-Arginino)succinate (R01954, EC 6.3.4.5). Catalysed by argininosuccinate synthase: ASS1 (129215557).
4) N-(L-Arginino)succinate => L-Arginine + Fumarate. Reaction R01086.
5) L-Arginine => L-Ornithine + Urea. L-Arginine + H2O <=> L-Ornithine + Urea (R00551, EC 3.5.3.1). Catalysed by arginase: ARG2 (129207653).

Ornithine-ammonia cycle (module M00978, partly present):
1) Ammonia => L-Glutamine. ATP + L-Glutamate + Ammonia <=> ADP + Orthophosphate + L-Glutamine (R00253, EC 6.3.1.2). Catalysed by glutamine synthetase: GLUL (129209282), 129215584.
2) L-Glutamine => Carbamoyl phosphate. 2 ATP + L-Glutamine + HCO3- + H2O <=> 2 ADP + Orthophosphate + L-Glutamate + Carbamoyl phosphate (R00575, EC 6.3.5.5). Catalysed by carbamoyl-phosphate synthase / aspartate carbamoyltransferase / dihydroorotase: CAD (129204653).
3) Carbamoyl phosphate => L-Citrulline. Reaction R01398 (OTC), as in step 2 of module M00029.
4) L-Citrulline => N-(L-Arginino)succinate. Reaction R01954 (ASS1), as in step 3 of module M00029.
5) N-(L-Arginino)succinate => L-Arginine. Reaction R01086.
6) L-Arginine => CO2 + Ammonia. Reaction R13308.

Further reactions:
- N-Acetylornithine => L-Ornithine. N-Acetylornithine + H2O <=> Acetate + L-Ornithine (R00669, EC 3.5.1.14). Catalysed by aminoacylase: ACY1 (129211442).
- L-Glutamate <=> Ammonia. L-Glutamate + NAD+ + H2O <=> 2-Oxoglutarate + Ammonia + NADH + H+ (R00243, EC 1.4.1.3). Catalysed by glutamate dehydrogenase (NAD(P)+): GLUD1 (129208615).
- L-Glutamate <=> Ammonia. L-Glutamate + NADP+ + H2O <=> 2-Oxoglutarate + Ammonia + NADPH + H+ (R00248, EC 1.4.1.3). Catalysed by glutamate dehydrogenase (NAD(P)+): GLUD1.
- L-Arginine <=> L-Citrulline. 2 L-Arginine + 4 Oxygen + 3 NADPH + 3 H+ <=> 2 Nitric oxide + 2 L-Citrulline + 3 NADP+ + 4 H2O (R00557, EC 1.14.13.39). Catalysed by nitric-oxide synthase, brain: NOS1 (129213855); nitric-oxide synthase, inducible: NOS2 (129214919); nitric-oxide synthase, endothelial: NOS3 (129203399).
- L-Glutamine => Ammonia. L-Glutamine + H2O <=> L-Glutamate + Ammonia (R00256, EC 3.5.1.2, 6.3.5.5). Catalysed by glutaminase: GLS (129207862); carbamoyl-phosphate synthase / aspartate carbamoyltransferase / dihydroorotase: CAD.
- 2-Oxoglutarate => L-Glutamate. L-Alanine + 2-Oxoglutarate <=> Pyruvate + L-Glutamate (R00258, EC 2.6.1.2). Catalysed by alanine transaminase: GPT2 (129212200).
- 2-Oxoglutarate => L-Glutamate. L-Aspartate + 2-Oxoglutarate <=> Oxaloacetate + L-Glutamate (R00355, EC 2.6.1.1). Catalysed by aspartate aminotransferase, cytoplasmic: GOT1 (129208819); aspartate aminotransferase, mitochondrial: GOT2 (129212230).
